One subsystem of phaeogem Halopteris paniculata, a genome-scale metabolic model of Halopteris paniculata: 4 reactions and 43 genes.

1. indole acetaldehyde reductase
   (indol-3-yl)ethanol + NADP+ <=> H+ + NADPH + (indol-3-yl)acetaldehyde  (cytosol)
   Genes: (H_paniculata_contig2372_6412_1) or (H_paniculata_contig3234_8711_1) or (H_paniculata_contig80962_16110_1 and H_paniculata_contig3280_8801_1) or (H_paniculata_contig5693_13238_1) or (H_paniculata_contig20154_5192_1) or (H_paniculata_contig2372_6411_1 and H_paniculata_contig2372_6412_1) or (H_paniculata_contig8261_16282_1 and H_paniculata_contig2763_7566_1 and H_paniculata_contig6135_13844_1) or (H_paniculata_contig2911_7940_1) or (H_paniculata_contig1392_2402_1 and H_paniculata_contig4149_10661_1) or (H_paniculata_contig5693_13238_1 and H_paniculata_contig80_16024_1 and H_paniculata_contig20154_5192_1) or (H_paniculata_contig11718_1097_1) or (H_paniculata_contig18919_4727_1) or (H_paniculata_contig80_16024_1) or (H_paniculata_contig634_14135_1) or (H_paniculata_contig2372_6411_1)

2. Indole-3-acetaldehyde:NAD+ oxidoreductase
   (indol-3-yl)acetaldehyde + NAD+ + H2O => (indol-3-yl)acetate + NADH + 2 H+  (cytosol)
   Genes: (H_paniculata_contig22180_5885_1) or (H_paniculata_contig1057_371_1) or (H_paniculata_contig12449_1535_1) or (H_paniculata_contig63777_14177_1) or (H_paniculata_contig2372_6411_1 and H_paniculata_contig2372_6412_1) or (H_paniculata_contig89_16782_1) or (H_paniculata_contig621_13949_1) or (H_paniculata_contig27079_7409_1 and H_paniculata_contig89_16782_1 and H_paniculata_contig10902_588_1) or (H_paniculata_contig2372_6412_1) or (H_paniculata_contig2372_6411_1) or (H_paniculata_contig10902_588_1) or (H_paniculata_contig27079_7409_1) or (H_paniculata_contig27079_7409_1 and H_paniculata_contig89_16782_1) or (H_paniculata_contig55505_13050_1) or (H_paniculata_contig14747_2834_1) or (H_paniculata_contig4403_11155_1) or (H_paniculata_contig34338_9167_1) or (H_paniculata_contig5894_13515_1) or (H_paniculata_contig55505_13050_1 and H_paniculata_contig63777_14177_1 and H_paniculata_contig14747_2834_1)

3. L-Tryptophan decarboxy-lyase
   L-tryptophan + H+ => tryptamine + CO2  (cytosol)
   Genes: (H_paniculata_contig3687_9736_1 and H_paniculata_contig58600_13464_1) or (H_paniculata_contig117_1084_1) or (H_paniculata_contig1277_1738_1) or (H_paniculata_contig5361_12783_1) or (H_paniculata_contig117_1083_1) or (H_paniculata_contig2355_6363_1 and H_paniculata_contig2355_6361_1) or (H_paniculata_contig3687_9736_1) or (H_paniculata_contig58600_13464_1) or (H_paniculata_contig117_1084_1 and H_paniculata_contig117_1083_1)

4. Tryptamine:oxygen oxidoreductase(deaminating)(flavin-containing)
   tryptamine + H2O + dioxygen => ammonium + (indol-3-yl)acetaldehyde + hydrogen peroxide  (cytosol)
   Genes: (H_paniculata_contig366_9681_1) or (H_paniculata_contig13646_2246_1) or (H_paniculata_contig12242_1428_1 and H_paniculata_contig7036_14990_1 and H_paniculata_contig28254_7718_1)

Genes: H_paniculata_contig2372_6412_1, H_paniculata_contig3234_8711_1, H_paniculata_contig80962_16110_1, H_paniculata_contig3280_8801_1, H_paniculata_contig5693_13238_1, H_paniculata_contig20154_5192_1, H_paniculata_contig2372_6411_1, H_paniculata_contig8261_16282_1, H_paniculata_contig2763_7566_1, H_paniculata_contig6135_13844_1, H_paniculata_contig2911_7940_1, H_paniculata_contig1392_2402_1, H_paniculata_contig4149_10661_1, H_paniculata_contig80_16024_1, H_paniculata_contig11718_1097_1, H_paniculata_contig18919_4727_1, H_paniculata_contig634_14135_1, H_paniculata_contig3687_9736_1, H_paniculata_contig58600_13464_1, H_paniculata_contig117_1084_1, H_paniculata_contig1277_1738_1, H_paniculata_contig5361_12783_1, H_paniculata_contig117_1083_1, H_paniculata_contig2355_6363_1, H_paniculata_contig2355_6361_1, H_paniculata_contig22180_5885_1, H_paniculata_contig1057_371_1, H_paniculata_contig12449_1535_1, H_paniculata_contig63777_14177_1, H_paniculata_contig89_16782_1, H_paniculata_contig621_13949_1, H_paniculata_contig27079_7409_1, H_paniculata_contig10902_588_1, H_paniculata_contig55505_13050_1, H_paniculata_contig14747_2834_1, H_paniculata_contig4403_11155_1, H_paniculata_contig34338_9167_1, H_paniculata_contig5894_13515_1, H_paniculata_contig366_9681_1, H_paniculata_contig13646_2246_1, H_paniculata_contig12242_1428_1, H_paniculata_contig7036_14990_1, H_paniculata_contig28254_7718_1

Subsystem: L-tryptophan degradation X (mammalian, via tryptamine)